Pathway: Herpes simplex virus 1 infection - Oncorhynchus tshawytscha (Chinook salmon) (part 1 of 2)
KEGG pathway otw05168
Organism: Oncorhynchus tshawytscha (Chinook salmon) (Eukaryotes > Animals > Fishes > other Teleostei)
Genes are placed on KEGG's reference pathway by orthology. The organism may not use every step.
Class: Human Diseases > Infectious disease: viral

Herpes simplex virus 1(HSV-1) is a common human pathogen, which initially infects orofacial mucosal surfaces. The virus replicates in epithelial cells at these sites, causing clinically overt disease characterized by vesicular lesions. HSV-1 then penetrates to the nervous system and establishes latency in sensory neurons. Throughout the lifetime of the host, HSV-1 may reactivate from its latent state and reinitiate a lytic infection cycle. HSV-1 has developed various mechanisms to escape its host innate immune responses and increased its capacity to replicate and to persist. ICP34.5, ICP0, ICP27, Us11 and Vhs (UL41) are the proteins involved in viral interference.

[Interactions and regulation (reference wiring, genes placed by orthology)]
* tnfsf14a/tnfsf14b/112226208 [TNFSF14] activates 112235187 [TNFRSF14] group (112235187 [TNFRSF14], 112235188 [TNFRSF14], 112235190 [TNFRSF14], 112235192 [TNFRSF14], 112235197 [TNFRSF14], 112235184 [TNFRSF14], 112235193 [TNFRSF14], 112235196 [TNFRSF14], 112242846 [TNFRSF14]).
* 112235187 [TNFRSF14] group activates traf2a group (traf2a, traf2b, traf5, 112220313 [TRAF2], 112230792 [TRAF2], 112230971 [TRAF2], 112265814 [TRAF5]).
* traf2a group acts indirectly on ikbkb group (ikbkb, ikbkg, 112223895 [IKBKA], 112224128 [IKBKA], 112223622 [IKBKA], 121840490 [IKBKG], 112239880 [IKBKG]) (phosphorylation).
* ikbkb group activates nfkbiab group (nfkbiab, 112249975 [NFKBIA], 112244922 [NFKBIA], 112217446 [NFKBIA]) by phosphorylation.
* The complex of 112246216 [ITGA5] group (112246216 [ITGA5], 112267689 [ITGA5], 112215221 [ITGA5], 112221831 [ITGA5]) + itgb3b/112258603 [ITGB3]/112225975 [ITGB3] activates src group (src, 112255048 [SRC], 112267038 [SRC], 112216306 [SRC]).
* src group activates syk.
* syk activates 112263304 [CARD9]/112247679 [CARD9].
* 112263304 [CARD9]/112247679 [CARD9] activates irf3.
* tlr2/tlr18 activates myd88.
* myd88 activates the complex of 112218414 [IRAK4] + irak1 + traf6.
* The complex of 112218414 [IRAK4] + irak1 + traf6 activates 112223895 [IKBKA]/112224128 [IKBKA]/112223622 [IKBKA] and the complex of 112241134 [MAP3K7IP1] group (112241134 [MAP3K7IP1], 121843572 [MAP3K7IP1], 112250087 [MAP3K7IP2], 112217538 [MAP3K7IP2]) + 112261976 [MAP3K7] group (112261976 [MAP3K7], 112217513 [MAP3K7], 112256531 [MAP3K7], 112250048 [MAP3K7]).
* The complex of 112241134 [MAP3K7IP1] group + 112261976 [MAP3K7] group activates ikbkb group.
* 112223895 [IKBKA]/112224128 [IKBKA]/112223622 [IKBKA] activates 112252506 [IRF7]/112218673 [IRF7].
* 112252506 [IRF7]/112218673 [IRF7] induces expression of ifnphi4 group (ifnphi4, 112259408 [IFNA], 112258504 [IFNA], 112258505 [IFNA], 112259172 [IFNA], 112258507 [IFNA], 112258508 [IFNA], 112258510 [IFNA], 112258512 [IFNA], 112259401 [IFNA], 112259402 [IFNA], 112259403 [IFNA], 112259404 [IFNA], 112259405 [IFNA], 112259406 [IFNA], 112225813 [IFNA], 112225814 [IFNA], 112225815 [IFNA], 112225816 [IFNA], 121847201 [IFNA], 121847202 [IFNA], 121847204 [IFNA], 121847206 [IFNA], 121847315 [IFNA], 121847317 [IFNA], 121841054 [IFNA], 121841055 [IFNA], 121841056 [IFNA], 121841057 [IFNA], 121841106 [IFNA], 121841114 [IFNA], 121841115 [IFNA], 121841118 [IFNA], 121841120 [IFNA], 121841121 [IFNA], 121841123 [IFNA], 112258514 [IFNA], 121847316 [IFNA], 121847318 [IFNA]).
* nfkb1 group (nfkb1, 112256149 [NFKB1], 112260059 [RELA], 112214775 [RELA]) induces expression of 112235685 [BIRC2_3]/112246336 [BIRC2_3], nfkb1/112256149 [NFKB1] and 112260059 [RELA]/112214775 [RELA].
* 112246076 [C3]/112246089 [C3]/112246615 [C3] binds c5 and cfp/112232601 [CFP].
* tlr3 activates ticam1.
* ticam1 activates the complex of 112218414 [IRAK4] + irak1 + traf6.
* nfkb1 group induces expression of il1b group (il1b, 112248882 [IL1B], 112230772 [IL1B], 121847916 [IL1B], 121847917 [IL1B], 112262548 [IL1B], 121838769 [IL1B]), il6/112264462 [IL6], 112245031 [TNF] group (112245031 [TNF], 112238602 [TNF], 112230200 [TNF], 112247217 [TNF]) and il12bb group (il12bb, il12b2, 112267572 [IL12A], 112244633 [IL12A], 112235249 [IL12B], 112228305 [IL12B], 112235243 [IL12B]).
* rigi activates 112236223 [MAVS].
* 112236223 [MAVS] activates the complex of 112218414 [IRAK4] + irak1 + traf6 and traf3/112256827 [TRAF3].
* traf3/112256827 [TRAF3] activates the complex of ikbke + 112240934 [TBK1]/112242097 [TBK1].
* The complex of ikbke + 112240934 [TBK1]/112242097 [TBK1] activates irf3/112252506 [IRF7]/112218673 [IRF7] by phosphorylation.
* irf3/112252506 [IRF7]/112218673 [IRF7] induces expression of ifnphi4 group.
* ifih1 activates 112236223 [MAVS].
* cgasa group (cgasa, 112254417 [CGAS], 112229902 [CGAS], 112264864 [CGAS]) activates Cyclic GMP-AMP.
* Cyclic GMP-AMP activates 112255958 [STING1]/112221185 [STING1].
* 112255958 [STING1]/112221185 [STING1] binds 112240934 [TBK1]/112242097 [TBK1].
* 112240934 [TBK1]/112242097 [TBK1] activates irf3/112252506 [IRF7]/112218673 [IRF7].
* eif2ak1 group (eif2ak1, eif2ak2, eif2ak3, eif2ak4, 112255754 [EIF2AK4]) activates eif2s1a/112250468 [EIF2S1]/112261564 [EIF2S1] by phosphorylation.
* ppp1cab group (ppp1cab, 112259017 [PPP1C], 112248359 [PPP1C], 112260058 [PPP1C], 112250506 [PPP1C], 112258985 [PPP1C], 112217890 [PPP1C], 112214774 [PPP1C], 112263044 [PPP1C]) inhibits eif2s1a/112250468 [EIF2S1]/112261564 [EIF2S1] by dephosphorylation.
* ifnphi4 group activates 112225266 [IFNAR2]/112243175 [IFNAR2].
* 112225266 [IFNAR2]/112243175 [IFNAR2] binds jak1 group (jak1, 112260228 [JAK1], 112227154 [JAK1], 112250666 [JAK1], 112226073 [TYK2], 112258691 [TYK2]).
* jak1 group activates stat1b group (stat1b, stat2, 112253897 [STAT1], 112235369 [STAT1], 112253955 [STAT1], 112253779 [STAT1]) by phosphorylation.
* stat1b group induces expression of eif2ak1 group.
* ifng1 activates ifngr1 group (ifngr1, 112224548 [IFNGR1], 112224549 [IFNGR1], 112243284 [IFNGR2], 112225269 [IFNGR2]).
* ifngr1 group binds jak2b group (jak1, jak2b, 112260228 [JAK1], 112227154 [JAK1], 112250666 [JAK1], 112257378 [JAK2], 112219669 [JAK2]).
* jak2b group activates 112253897 [STAT1] group (stat1b, 112253897 [STAT1], 112235369 [STAT1], 112253955 [STAT1], 112253779 [STAT1]) by phosphorylation.
* 112253897 [STAT1] group induces expression of eif2ak1 group.
* 112226342 [SOCS3] group (112226342 [SOCS3], 112229883 [SOCS3], 112257362 [SOCS3], 121845826 [SOCS3]) inhibits jak1 group.
* irf9/112233598 [IRF9] binds stat1b group.
* The complex of tap2t group (tap2t, 112222999 [ABCB2], 112264786 [ABCB3], 112229806 [ABCB3]) + 112264792 [TAPBP]/112229280 [TAPBP] binds the complex of pdia7 group (pdia7, 112229742 [PDIA3], 112232402 [PDIA3], 112232997 [PDIA3], 112222193 [PDIA3]) + calr group (calr, calr3b, 112250789 [CALR], 112260371 [CALR], 112252190 [CALR], 112227039 [CALR]).
* The complex of pdia7 group + calr group binds 112264791 [MHC1] group (112264791 [MHC1], 112267276 [MHC1], 112233299 [MHC1], 112233300 [MHC1], 112233323 [MHC1], 112233327 [MHC1], 112234362 [MHC1], 112264773 [MHC1], 112264767 [MHC1], 112264770 [MHC1], 112244620 [MHC1]).
* 112264791 [MHC1] group binds 112239310 [B2M]/112239311 [B2M]/112239312 [B2M].
* 112220766 [CD74]/112256094 [CD74] binds 112222681 [MHC2] group (112222681 [MHC2], 112258050 [MHC2], 112258051 [MHC2], 112240104 [MHC2], 112240105 [MHC2], 112243905 [MHC2]).
* srpk1b group (srpk1b, 112222400 [SRPK1], 112263150 [SRPK1], 112215248 [SRPK1]) activates srsf2a group (srsf2a, srsf3b, srsf5a, srsf9, 112267092 [SRSF1], 112265521 [SRSF1], 112230730 [SRSF1], 112235686 [SRSF1], 112226186 [SRSF2_8], 112229886 [SRSF2_8], 112235017 [SRSF2_8], 112234959 [SRSF2_8], 112254566 [SRSF3], 112254812 [SRSF3], 112215147 [SRSF3], 112260830 [SRSF4_5_6], 112215823 [SRSF4_5_6], 112236031 [SRSF4_5_6], 112264317 [SRSF4_5_6], 112235212 [SRSF4_5_6], 112222131 [SRSF4_5_6], 112256975 [SRSF4_5_6], 112258015 [SRSF7], 112266871 [SRSF7], 112265286 [SRSF7], 112230418 [SRSF7], 112266066 [SRSF7], 112228420 [SRSF7], 112257551 [SRSF9], 112248544 [SRSF9]) by phosphorylation.
* srsf2a group has lost its interaction with nxf1a/112228818 [NXF]/112231326 [NXF].
* pik3cd group (pik3cd, pik3ca, pik3r1, 112267269 [PIK3CA_B_D], 112260202 [PIK3CA_B_D], 112227144 [PIK3CA_B_D], zgc:158659, 112266167 [PIK3CA_B_D], 112260699 [PIK3R1_2_3], 112250738 [PIK3R1_2_3], 112260309 [PIK3R1_2_3], 112244626 [PIK3R1_2_3], 112252131 [PIK3R1_2_3], 112226747 [PIK3R1_2_3], 112248937 [PIK3R1_2_3], 112230790 [PIK3R1_2_3], 112234933 [PIK3R1_2_3], 112250872 [PIK3R1_2_3]) activates Phosphatidylinositol-3,4,5-trisphosphate.
* Phosphatidylinositol-3,4,5-trisphosphate activates akt2 group (akt2, akt3a, 112250387 [AKT], 112256640 [AKT], 112225150 [AKT], 112261841 [AKT], 112230362 [AKT], 112265172 [AKT], 112217662 [AKT], 112231417 [AKT], 112267273 [AKT]).
* akt2 group inhibits the complex of tsc1b/tsc1a/112230526 [TSC1] + 112242265 [TSC2].
* The complex of tsc1b/tsc1a/112230526 [TSC1] + 112242265 [TSC2] inhibits 112254607 [RHEB] group (112254607 [RHEB], 112217539 [RHEB], 112247671 [RHEB], 112215328 [RHEB], 112227773 [RHEB], 112241353 [RHEB], 121843888 [RHEB]).
* 112254607 [RHEB] group activates mtor.
* mtor inhibits 112248503 [EIF4EBP1]/112262850 [EIF4EBP1].
* 112251074 [TNFSF6]/112248671 [TNFSF6]/112263074 [TNFSF6] activates 112253033 [TNFRSF6]/112254547 [TNFRSF6].
* 112253033 [TNFRSF6]/112254547 [TNFRSF6] activates fadd/112263517 [FADD].
* fadd/112263517 [FADD] activates casp8 group (casp8, casp10, 112247430 [CASP8], 112245958 [CASP8]).
* casp8 group activates casp3b group (casp3b, casp3a, 112248666 [CASP3], 112261439 [CASP3]) and bida.
* bida activates 112251217 [BAX] group (112251217 [BAX], 112258413 [BAX], 112246045 [BAX], 112226023 [BAX], 112263519 [BAX], 112225734 [BAX], 112249035 [BAX]).
* 112251217 [BAX] group activates 112245952 [CYC] group (112245952 [CYC], 112265869 [CYC], 112225664 [CYC], 112219800 [CYC]).
* 112245952 [CYC] group activates casp9/112216271 [CASP9].
* casp9/112216271 [CASP9] activates casp3b group.
* 112245031 [TNF] group activates 112221389 [TNFRSF1A]/112249065 [TNFRSF1A]/112247612 [TNFRSF1A].
* 112221389 [TNFRSF1A]/112249065 [TNFRSF1A]/112247612 [TNFRSF1A] indirectly activates tradd/112263724 [TRADD].
* tradd/112263724 [TRADD] activates fadd/112263517 [FADD].
* bada/badb inhibits 112227752 [BCL2] group (112227752 [BCL2], 112260550 [BCL2], 112232698 [BCL2], 112226859 [BCL2]) and 112254374 [BCL2L1] group (112254374 [BCL2L1], 112215997 [BCL2L1], 112219887 [BCL2L1], 112222374 [BCL2L1]).
* apaf1/112267804 [APAF1] activates casp9/112216271 [CASP9].

[Genes]
* tnfsf14a (112226201): tumor necrosis factor ligand superfamily member 14 [K05477]
* 112226208: tumor necrosis factor ligand superfamily member 14 [K05477]
* tnfsf14b (121843483): tumor necrosis factor ligand superfamily member 14 [K05477]
* 112235187: tumor necrosis factor receptor superfamily member 14 isoform X1 [K05152]
* 112235188: tumor necrosis factor receptor superfamily member 14-like [K05152]
* 112235190: LOW QUALITY PROTEIN: tumor necrosis factor receptor superfamily member 14 [K05152]
* 112235192: tumor necrosis factor receptor superfamily member 14 isoform X1 [K05152]
* 112235197: tumor necrosis factor receptor superfamily member 14 [K05152]
* 112235184: tumor necrosis factor receptor superfamily member 14-like [K05152]
* 112235193: tumor necrosis factor receptor superfamily member 14-like [K05152]
* 112235196: tumor necrosis factor receptor superfamily member 14-like isoform X1 [K05152]
* 112242846: tumor necrosis factor receptor superfamily member 14-like isoform X1 [K05152]
* 112220313: TNF receptor-associated factor 2-like [K03173; EC 2.3.2.27]
* traf2a (112248690): TNF receptor-associated factor 2 isoform X1 [K03173; EC 2.3.2.27]
* 112230792: TNF receptor-associated factor 2 isoform X1 [K03173; EC 2.3.2.27]
* traf2b (112220413): TNF receptor-associated factor 2 isoform X1 [K03173; EC 2.3.2.27]
* 112230971: TNF receptor-associated factor 2-like isoform X1 [K03173; EC 2.3.2.27]
* traf5 (112230449): TNF receptor-associated factor 5 isoform X1 [K09849]
* 112265814: TNF receptor-associated factor 5-like isoform X1 [K09849]
* ikbkb (112263933): inhibitor of nuclear factor kappa-B kinase subunit beta [K07209; EC 2.7.11.10]
* 112223895: inhibitor of nuclear factor kappa-B kinase subunit alpha isoform X1 [K04467; EC 2.7.11.10]
* 112224128: inhibitor of nuclear factor kappa-B kinase subunit alpha [K04467; EC 2.7.11.10]
* 112223622: inhibitor of nuclear factor kappa-B kinase subunit alpha isoform X1 [K04467; EC 2.7.11.10]
* 121840490: NF-kappa-B essential modulator-like [K07210]
* ikbkg (112221359): LOW QUALITY PROTEIN: NF-kappa-B essential modulator [K07210]
* 112239880: NF-kappa-B essential modulator isoform X1 [K07210]
* 112249975: NF-kappa-B inhibitor alpha [K04734]
* 112244922: NF-kappa-B inhibitor alpha isoform X1 [K04734]
* nfkbiab (112256803): nuclear factor of kappa light polypeptide gene enhancer in B-cells inhibitor, alpha b [K04734]
* 112217446: NF-kappa-B inhibitor alpha [K04734]
* nfkb1 (112220841): nuclear factor NF-kappa-B p105 subunit [K02580]
* 112256149: nuclear factor NF-kappa-B p105 subunit-like [K02580]
* 112260059: transcription factor p65 [K04735]
* 112214775: putative transcription factor p65 homolog isoform X1 [K04735]
* 112235685: baculoviral IAP repeat-containing protein 2/3 [K16060]
* 112246336: baculoviral IAP repeat-containing protein 2/3 [K16060]
* 112267832: nectin-1-like [K06081]
* 112225433: nectin-4 isoform X1 [K06081]
* 112262758: nectin-3-like isoform X1 [K06081]
* 112238700: nectin-1 [K06081]
* 112217987: nectin-1-like [K06081]
* 112247864: nectin-1-like isoform X1 [K06081]
* si:ch73-22o12.1 (112244584): poliovirus receptor isoform X1 [K06531]
* 112229823: poliovirus receptor-like isoform X1 [K06531]
* 112264802: poliovirus receptor [K06531]
* 112228268: poliovirus receptor isoform X1 [K06531]
* 112257482: tyrosine-protein phosphatase non-receptor type 11 isoform X1 [K07293; EC 3.1.3.48]
* 112221573: tyrosine-protein phosphatase non-receptor type 11 isoform X1 [K07293; EC 3.1.3.48]
* 112219594: tyrosine-protein phosphatase non-receptor type 11 isoform X1 [K07293; EC 3.1.3.48]
* 112233022: tyrosine-protein phosphatase non-receptor type 11 isoform X1 [K07293; EC 3.1.3.48]
* 112246216: integrin alpha-5-like isoform X1 [K06484]
* 112267689: integrin alpha-5 [K06484]
* 112215221: integrin alpha-5 [K06484]
* 112221831: LOW QUALITY PROTEIN: integrin alpha-5-like [K06484]
* itgb3b (112223770): integrin beta-3 isoform X1 [K06493]
* 112258603: integrin beta-3 [K06493]
* 112225975: integrin beta-3-like [K06493]
* 112255048: proto-oncogene tyrosine-protein kinase Src isoform X1 [K05704; EC 2.7.10.2]
* src (112221781): proto-oncogene tyrosine-protein kinase Src isoform X1 [K05704; EC 2.7.10.2]
* 112267038: proto-oncogene tyrosine-protein kinase Src isoform X1 [K05704; EC 2.7.10.2]
* 112216306: proto-oncogene tyrosine-protein kinase Src isoform X1 [K05704; EC 2.7.10.2]
* syk (112219981): tyrosine-protein kinase SYK isoform X1 [K05855; EC 2.7.10.2]
* 112263304: caspase recruitment domain-containing protein 9 [K12794]
* 112247679: caspase recruitment domain-containing protein 9-like isoform X1 [K12794]
* irf3 (112235560): interferon regulatory factor 3 isoform X1 [K05411]
* 112260048: cellular tumor antigen p53 [K04451]
* 112214763: cellular tumor antigen p53 isoform X1 [K04451]
* tp53 (112229014): cellular tumor antigen p53 [K04451]
* 112246076: complement C3 [K03990]
* 112246089: complement C3-like [K03990]
* 112246615: complement C3-like [K03990]
* c5 (112248904): complement C5 [K03994]
* 112232601: properdin-like [K15412]
* cfp (112222051): properdin [K15412]
* tlr2 (112237807): toll-like receptor 2 type-2 [K10159]
* tlr18 (112229323): toll-like receptor 18 [K10159]
* myd88 (112227606): myeloid differentiation primary response protein MyD88 [K04729]
* 112252506: interferon regulatory factor 7-like [K09447]
* 112218673: interferon regulatory factor 8 [K09447]
* tlr3 (112231807): toll-like receptor 3 [K05401]
* ticam1 (112221602): TIR domain-containing adapter molecule 1 [K05842]
* 112218414: interleukin-1 receptor-associated kinase 4 [K04733; EC 2.7.11.1]
* irak1 (112238306): interleukin-1 receptor-associated kinase 1 isoform X1 [K04730; EC 2.7.11.1]
* traf6 (112247822): TNF receptor-associated factor 6 [K03175; EC 2.3.2.27]
* 112261976: mitogen-activated protein kinase kinase kinase 7 [K04427; EC 2.7.11.25]
* 112217513: mitogen-activated protein kinase kinase kinase 7-like isoform X2 [K04427; EC 2.7.11.25]
* 112256531: mitogen-activated protein kinase kinase kinase 7 [K04427; EC 2.7.11.25]
* 112250048: mitogen-activated protein kinase kinase kinase 7 isoform X1 [K04427; EC 2.7.11.25]
* 112241134: LOW QUALITY PROTEIN: TGF-beta-activated kinase 1 and MAP3K7-binding protein 1 [K04403]
* 121843572: TGF-beta-activated kinase 1 and MAP3K7-binding protein 1-like [K04403]
* 112250087: TGF-beta-activated kinase 1 and MAP3K7-binding protein 2 isoform X1 [K04404]
* 112217538: TGF-beta-activated kinase 1 and MAP3K7-binding protein 2 isoform X1 [K04404]
* 112248882: interleukin-1 beta [K04519]
* il1b (112219797): interleukin-1 beta isoform X1 [K04519]
* 112230772: interleukin-1 beta [K04519]
* 121847916: interleukin-1 beta-like [K04519]
* 121847917: interleukin-1 beta-like [K04519]
* 112262548: interleukin-1 beta-like [K04519]
* 121838769: interleukin-1 beta-like [K04519]
* il6 (112235861): interleukin-6 [K05405]
* 112264462: interleukin-6-like isoform X1 [K05405]
* 112245031: tumor necrosis factor [K03156]
* 112238602: tumor necrosis factor [K03156]
* 112230200: tumor necrosis factor [K03156]
* 112247217: tumor necrosis factor-like [K03156]
* 112267572: uncharacterized protein LOC112267572 [K05406]
* 112244633: interleukin-12 subunit alpha [K05406]
* il12bb (112258298): interleukin-12 subunit beta [K05425]
* 112235249: interleukin-12 subunit beta [K05425]
* 112228305: interleukin-12 subunit beta [K05425]
* 112235243: interleukin-12 subunit beta-like [K05425]
* il12b2 (112235857): interleukin-12 subunit beta isoform X1 [K05425]
* rigi (112239684): LOW QUALITY PROTEIN: probable ATP-dependent RNA helicase DDX58 [K12646; EC 5.6.2.6]
* ifih1 (112225192): interferon-induced helicase C domain-containing protein 1 [K12647; EC 5.6.2.6]
* 112236223: proline-rich protein 36 [K12648]
* traf3 (112244941): TNF receptor-associated factor 3 [K03174]
* 112256827: TNF receptor-associated factor 3-like [K03174]
* ikbke (112244673): inhibitor of nuclear factor kappa-B kinase subunit epsilon isoform X1 [K07211; EC 2.7.11.10]
* 112240934: serine/threonine-protein kinase TBK1-like [K05410; EC 2.7.11.10]
* 112242097: serine/threonine-protein kinase TBK1-like [K05410; EC 2.7.11.10]
* 112259408: interferon a3-like [K05414]
* 112258504: interferon a3-like [K05414]
* 112258505: interferon tau-6 [K05414]
* 112259172: interferon a3-like [K05414]
* 112258507: interferon a3 isoform X1 [K05414]
* 112258508: interferon a3 isoform X1 [K05414]
* 112258510: interferon beta-like [K05414]
* 112258512: interferon a3-like [K05414]
* 112259401: interferon alpha-1-like [K05414]
* 112259402: interferon alpha-13-like [K05414]
* 112259403: interferon a3-like [K05414]
* 112259404: interferon beta-like [K05414]
* 112259405: interferon a3-like [K05414]
* 112259406: interferon a3-like [K05414]
* 112225813: interferon alpha-3-like [K05414]
* 112225814: interferon beta-like [K05414]
* 112225815: interferon beta-like [K05414]
* 112225816: interferon a3 isoform X1 [K05414]
* ifnphi4 (112223801): interferon phi 4 isoform X1 [K05414]
* 121847201: interferon beta-like [K05414]
* 121847202: interferon beta-like [K05414]
* 121847204: interferon a3-like [K05414]
* 121847206: interferon a3-like [K05414]
* 121847315: interferon a3-like [K05414]
* 121847317: interferon a3-like [K05414]
* 121841054: LOW QUALITY PROTEIN: interferon omega-1-like [K05414]
* 121841055: LOW QUALITY PROTEIN: interferon omega-1-like [K05414]
* 121841056: LOW QUALITY PROTEIN: interferon omega-1-like [K05414]
* 121841057: LOW QUALITY PROTEIN: interferon omega-1-like [K05414]
* 121841106: interferon beta-like [K05414]
* 121841114: interferon beta-like [K05414]
* 121841115: interferon beta-like [K05414]
* 121841118: interferon beta-like [K05414]
* 121841120: interferon beta-like [K05414]
* 121841121: interferon beta-like [K05414]
* 121841123: interferon beta-like [K05414]
* 112258514: interferon a3-like [K05414]
* 121847316: interferon a3-like [K05414]
* 121847318: interferon a3-like [K05414]
* 112254417: cyclic GMP-AMP synthase [K17834; EC 2.7.7.86]
* 112229902: cyclic GMP-AMP synthase [K17834; EC 2.7.7.86]
* 112264864: cyclic GMP-AMP synthase isoform X1 [K17834; EC 2.7.7.86]
* cgasa (112253530): LOW QUALITY PROTEIN: cyclic GMP-AMP synthase [K17834; EC 2.7.7.86]
* 112255958: stimulator of interferon genes protein [K12654]
* 112221185: stimulator of interferon genes protein-like [K12654]
* 112259017: serine/threonine-protein phosphatase alpha-2 isoform [K06269; EC 3.1.3.16]
* 112248359: serine/threonine-protein phosphatase PP1-gamma catalytic subunit A [K06269; EC 3.1.3.16]
* ppp1cab (112223856): protein phosphatase 1, catalytic subunit, alpha isozyme b [K06269; EC 3.1.3.16]
* 112260058: serine/threonine-protein phosphatase PP1-beta catalytic subunit isoform X1 [K06269; EC 3.1.3.16]
* 112250506: serine/threonine-protein phosphatase PP1-beta catalytic subunit-like [K06269; EC 3.1.3.16]
* 112258985: serine/threonine-protein phosphatase alpha-2 isoform [K06269; EC 3.1.3.16]
* 112217890: serine/threonine-protein phosphatase PP1-beta catalytic subunit [K06269; EC 3.1.3.16]
* 112214774: serine/threonine-protein phosphatase PP1-beta catalytic subunit isoform X1 [K06269; EC 3.1.3.16]
* 112263044: serine/threonine-protein phosphatase PP1-gamma catalytic subunit A [K06269; EC 3.1.3.16]
* eif2ak1 (112259470): eukaryotic translation initiation factor 2-alpha kinase 1 isoform X1 [K16194; EC 2.7.11.1]
* eif2ak2 (112253229): interferon-induced, double-stranded RNA-activated protein kinase isoform X1 [K16195; EC 2.7.11.1]
* eif2ak3 (112236837): eukaryotic translation initiation factor 2-alpha kinase 3 [K08860; EC 2.7.11.1]
* eif2ak4 (112261826): eIF-2-alpha kinase GCN2 [K16196; EC 2.7.11.1]
* 112255754: LOW QUALITY PROTEIN: eIF-2-alpha kinase GCN2-like [K16196; EC 2.7.11.1]
* 112250468: eukaryotic translation initiation factor 2 subunit 1 [K03237]
* 112261564: eukaryotic translation initiation factor 2 subunit 1 [K03237]
* eif2s1a (112256881): eukaryotic translation initiation factor 2 subunit 1a [K03237]
* 112257480: translation initiation factor eIF-2B subunit alpha isoform X1 [K03239]
* 112262886: translation initiation factor eIF-2B subunit alpha [K03239]
* 112235304: translation initiation factor eIF-2B subunit beta [K03754]
* 112236225: translation initiation factor eIF-2B subunit beta-like [K03754]
* 121844091: LOW QUALITY PROTEIN: translation initiation factor eIF-2B subunit beta-like [K03754]
* 112260462: translation initiation factor eIF-2B subunit gamma [K03241]
* eif2b3 (112226946): translation initiation factor eIF-2B subunit gamma [K03241]
* eif2b4 (112217964): translation initiation factor eIF-2B subunit delta [K03680]
* 112249873: translation initiation factor eIF-2B subunit delta-like [K03680]
* eif2b5 (112260921): translation initiation factor eIF-2B subunit epsilon [K03240]
* 112238307: host cell factor 1 [K14966]
* 112254372: host cell factor 1 isoform X1 [K14966]
* 112219915: host cell factor 1 isoform X1 [K14966]
* hcfc1b (112215272): LOW QUALITY PROTEIN: host cell factor 1b [K14966]
* 112216924: host cell factor 2 isoform X1 [K27390]
* 112215021: host cell factor 2-like [K27390]
* 112242335: POU domain, class 2, transcription factor 1 isoform X1 [K09364]
* 112258059: POU domain, class 2, transcription factor 3-like isoform X1 [K09364]
* 112235815: POU domain, class 2, transcription factor 2 isoform X1 [K09364]
* 112243600: POU domain, class 2, transcription factor 1 isoform X1 [K09364]
* pou2f1b (112225343): POU domain, class 2, transcription factor 1 isoform X1 [K09364]
* 112266025: POU domain, class 2, transcription factor 2-like [K09364]
* pou2f3 (112228370): POU domain, class 2, transcription factor 3 [K09364]
* pou2f2a (112229349): LOW QUALITY PROTEIN: POU domain, class 2, transcription factor 2 [K09364]
* pou2f2b (112239098): POU domain, class 2, transcription factor 2 isoform X1 [K09364]
* 112225266: interferon alpha/beta receptor 2 isoform X1 [K05131]
* 112243175: uncharacterized protein LOC112243175 [K05131]
* 112226342: suppressor of cytokine signaling 3 [K04696]
* 112229883: suppressor of cytokine signaling 3 [K04696]
* 112257362: suppressor of cytokine signaling 3 [K04696]
* 121845826: suppressor of cytokine signaling 3-like [K04696]
* jak1 (112234778): tyrosine-protein kinase JAK1 [K11217; EC 2.7.10.2]
* 112260228: tyrosine-protein kinase JAK1 [K11217; EC 2.7.10.2]
* 112227154: tyrosine-protein kinase JAK1 isoform X1 [K11217; EC 2.7.10.2]
* 112250666: tyrosine-protein kinase JAK1-like isoform X1 [K11217; EC 2.7.10.2]
* 112226073: non-receptor tyrosine-protein kinase TYK2 [K11219; EC 2.7.10.2]
* 112258691: non-receptor tyrosine-protein kinase TYK2 [K11219; EC 2.7.10.2]
* 112253897: signal transducer and activator of transcription 1-alpha/beta isoform X1 [K11220]
* stat1b (112244575): signal transducer and activator of transcription 1b [K11220]
* 112235369: signal transducer and activator of transcription 1-alpha/beta isoform X3 [K11220]
* 112253955: signal transducer and activator of transcription 1-alpha/beta isoform X1 [K11220]
* 112253779: signal transducer and activator of transcription 1-alpha/beta [K11220]
* stat2 (112217577): signal transducer and activator of transcription 2 isoform X1 [K11221]
* 112233598: interferon regulatory factor 8 isoform X1 [K04693]
* irf9 (112234069): interferon regulatory factor 9 [K04693]
* 112230434: zinc finger protein 501-like isoform X1 [K09228]
* 112239675: zinc finger protein 501 isoform X1 [K09228]
* 112248067: oocyte zinc finger protein XlCOF22 [K09228]
* 121839957: zinc finger and SCAN domain-containing protein 2-like [K09228]
* 121844145: zinc finger protein 180-like isoform X1 [K09228]
* 121844165: zinc finger protein 239-like [K09228]
* 112238000: zinc finger protein 501 isoform X1 [K09228]
* 112238001: LOW QUALITY PROTEIN: gastrula zinc finger protein XlCGF17.1 [K09228]
* 112229839: uncharacterized protein LOC112229839 [K09228]
* 112230071: zinc finger protein 239 [K09228]
* 112245056: zinc finger protein 239-like [K09228]
* 112245057: zinc finger protein 501-like [K09228]
* 112245060: zinc finger protein 664-like [K09228]
* 112245064: zinc finger protein 664-like [K09228]
* 112245065: zinc finger protein 2 homolog [K09228]
* 112245073: zinc finger protein 2 homolog [K09228]
* 112229414: zinc finger protein 501 isoform X1 [K09228]
* 112241143: zinc finger protein 665 isoform X1 [K09228]
* 112261622: zinc finger protein 770 isoform X1 [K09228]
* 112253591: oocyte zinc finger protein XlCOF6 [K09228]
* 112239108: zinc finger protein 501-like [K09228]
* 112246545: zinc finger and SCAN domain-containing protein 2-like [K09228]
* 112261008: zinc finger protein 436 [K09228]
* 112262143: zinc finger protein 585A [K09228]
* 112263120: zinc finger protein 37 [K09228]
* 112224384: zinc finger protein 420-like [K09228]
* 112224386: zinc finger protein 845-like isoform X1 [K09228]
* 112263292: LOW QUALITY PROTEIN: zinc finger protein 721 [K09228]
